pyridoxal 5'-phosphate salvage II (plants)

Organism: Zea mays CML52
Source: MaizeGDB_E2P2_CML52 E2P2 pathway table (computationally predicted pathway/genome database)

Identifier: PWY-7204
Synonyms: vitamin B6 salvage (plants)
Pathway class: Vitamin B6 Biosynthesis
Evidence in the reference record: computational

Summary (from the reference record of this pathway):
Vitamin B6 is a group term for pyridoxal (PL), pyridoxine (PN), pyridoxamine (PM) and their 5'-phosphorylated derivatives pyridoxal 5'-phosphate (PLP), pyridoxine 5'-phosphate (PNP) and pyridoxamine 5'-phosphate (PMP) which are also referred to as vitamers. Plants, fungi and bacteria possess the biosynthetic capability to produce vitamin B6 via a de novo PLP biosynthesis [PMID 17822383] however auxotrophic organisms such as mammalians require the external uptake of the non-phosphorylated vitamers which are then being converted to PLP in the intracellular vitamin B6 salvage pathway [PMID 15483325]. Pyridoxal 5'-phosphate is considered the active form of vitamin B6 and is involved as essential cofactor in amino acid biosynthetic pathways [PMID 7840669] [PMID 11402193] [PMID 11344332] and a diversity of other enzymatic reactions [PMID 17512961] [PMID 19145213]. In plants, PLP is known as cofactor of various key enzymes which play a role in ethylene biosynthesis [PMID 10557240], chlorophyll and tetrapyrrole synthesis [PMID 12767809], de novo sphingolipid biosynthesis [PMID 11171191] and carbohydrate metabolism [PMID 6778873]. Moreover, vitamers have been shown to have antioxidant properties impeding the formation of reactive oxygen species (ROS) and are considered to be involved in stress response pathways [PMID 10687384] [PMID 17227548] [PMID 19903353] [PMID 19145213]. The vitamin B6 salvage pathway for plants is very similar to the bacterial variant (see pyridoxal 5'-phosphate salvage I). Three enzymes from plants catalyzing main reactions in the salvage pathway have been characterized so far. The non-phophorylated vitamers PL, PN, and PM are phosphorylated to PLP, PNP, and PMP through pyridoxal kinase(s). So far the phosphorylation of pyridoxal to pyridoxal 5'-phosphate has been demonstrated in wheat and Arabidopsis. Although not tested as substrates in these experiments it is expected that the pyridoxal kinase works likewise with pyridoxine and pyridoxamine [PMID 12244454] [PMID 15499907]. The reverse reactions catalyzed by phosphatases have been suggested based on homologues of microbial and animal genes that exist in plant genomes but no enzymes have been reported yet. The formed phosphorylated vitamers, i.e. pyridoxine 5'-phosphate and pyridoxamine 5'-phosphate are converted to pyridoxal 5'-phosphate by the catalytic action of pyridoxine/pyrimidine 5'-phosphate oxidases [PMID 17224143] [PMID 7138019]. In addition, a pyridoxal reductase from Arabidopsis has been purified that catalyzes the NADPH-dependent reduction of pyridoxal to pyridoxine [PMID 21533842]. Hence, it appears that plants, with the vitamin B6 salvage pathway, maintain pools of the various vitamers and possess the ability to generate and recycle non-phosphorylated and phosphorylated forms which upon demand generate the active vitamin B6 pyridoxal 5'-phosphate.

Steps:
1. pyridoxine 5'-phosphate + H2O => pyridoxine + phosphate (EC 3.1.3.74; RXN-14181; location: periplasm (sensu Gram-negative Bacteria))
   enzyme: pyridoxal phosphatase, encoded by Zm00019ab012650, Zm00019ab036670, Zm00019ab052780, Zm00019ab061580, Zm00019ab229530, Zm00019ab316450, Zm00019ab330260, Zm00019ab349660, Zm00019ab384090
   follows step 2
2. ATP + pyridoxine => H+ + ADP + pyridoxine 5'-phosphate (EC 2.7.1.35; PNKIN-RXN)
   enzyme: pyridoxal kinase, encoded by Zm00019ab129350
   follows step 3, 4
3. dioxygen + pyridoxine 5'-phosphate => hydrogen peroxide + pyridoxal 5'-phosphate (EC 1.4.3.5; PNPOXI-RXN)
   enzyme: pyridoxal 5'-phosphate synthase, encoded by Zm00019ab001440, Zm00019ab027760
   follows step 4, 5
4. H+ + NADPH + pyridoxal <=> NADP+ + pyridoxine (EC 1.1.1.65; PYRIDOXINE-4-DEHYDROGENASE-RXN)
   enzyme: pyridoxine 4-dehydrogenase, encoded by Zm00019ab093220, Zm00019ab114210, Zm00019ab210120
   follows step 5
5. pyridoxal + ATP => pyridoxal 5'-phosphate + H+ + ADP (EC 2.7.1.35; PYRIDOXKIN-RXN)
   no enzyme is linked to this step in the database
   follows step 9, 3
6. pyridoxamine 5'-phosphate + H2O => pyridoxamine + phosphate (EC 3.1.3.74; RXN-14046)
   no enzyme is linked to this step in the database
   follows step 8, 7
7. ATP + pyridoxamine => H+ + ADP + pyridoxamine 5'-phosphate (EC 2.7.1.35; PYRAMKIN-RXN)
   no enzyme is linked to this step in the database
   follows step 8
8. dioxygen + H2O + pyridoxamine 5'-phosphate => ammonium + hydrogen peroxide + pyridoxal 5'-phosphate (EC 1.4.3.5; PMPOXI-RXN)
   no enzyme is linked to this step in the database
   follows step 6
9. pyridoxal 5'-phosphate + H2O => pyridoxal + phosphate (EC 3.1.3.74; 3.1.3.74-RXN; location: periplasm (sensu Gram-negative Bacteria), cytosol)
   no enzyme is linked to this step in the database
   follows step 5, 3

Genes (15): Zm00019ab012650, Zm00019ab036670, Zm00019ab052780, Zm00019ab061580, Zm00019ab229530, Zm00019ab316450, Zm00019ab330260, Zm00019ab349660, Zm00019ab384090, Zm00019ab129350, Zm00019ab001440, Zm00019ab027760, Zm00019ab093220, Zm00019ab114210, Zm00019ab210120
